Pathway: Sulfoquinovose metabolism - Alnus glutinosa (common alder)
KEGG pathway aglu00566
Organism: Alnus glutinosa (common alder) (Eukaryotes > Plants > Eudicots > Birch family)
Projected from a reference pathway through KEGG orthologs, so not all of it need apply to this organism.

[Sulfoquinovosyldiacylglycerol (SQDG) biosynthesis, glucose-1P => SQDG (module M01048, complete in this genome)]
1) D-Glucose 1-phosphate => UDP-glucose. UTP + D-Glucose 1-phosphate <=> Diphosphate + UDP-glucose (R00289, EC 2.7.7.9). Catalysed by UTP---glucose-1-phosphate uridylyltransferase: 133864043.
2) UDP-glucose => UDP-6-sulfoquinovose. UDP-glucose + Sulfite <=> UDP-6-sulfoquinovose + H2O (R05775, EC 3.13.1.1). Catalysed by UDP-sulfoquinovose synthase: 133865772.
3) UDP-6-sulfoquinovose + 1,2-Diacyl-sn-glycerol => Sulfoquinovosyldiacylglycerol. UDP-6-sulfoquinovose + 1,2-Diacyl-sn-glycerol <=> Sulfoquinovosyldiacylglycerol + UDP (R06867). Catalysed by sulfoquinovosyltransferase: 133872879.

[Further reactions]
  (2R)-3-Sulfolactate <=> 3-Sulfopyruvate. (2R)-3-Sulfolactate + NAD+ <=> 3-Sulfopyruvate + NADH + H+ (R07136, EC 1.1.1.37). Catalysed by malate dehydrogenase: 133873837, 133879750, 133880645; malate dehydrogenase: 133851576, 133875216, 133875285.

[Modules complete in this genome]
  Sulfoquinovosyldiacylglycerol (SQDG) biosynthesis, glucose-1P => SQDG (M01048)
